Pathway: Chloroalkane and chloroalkene degradation - Limosilactobacillus fermentum F-6
KEGG pathway lff00625
Organism: Limosilactobacillus fermentum F-6 (Prokaryotes > Bacteria > Bacilli > Limosilactobacillus)
Genes are placed on KEGG's reference pathway by orthology. The organism may not use every step.
Class: Metabolism > Xenobiotics biodegradation and metabolism

## Reactions
  trans-3-Chloro-2-propene-1-ol => trans-3-Chloroallyl aldehyde. trans-3-Chloro-2-propene-1-ol + NAD+ <=> trans-3-Chloroallyl aldehyde + NADH + H+ (R05233, EC 1.1.1.1). Catalysed by acetaldehyde dehydrogenase / alcohol dehydrogenase: LBFF_0296; alcohol dehydrogenase, propanol-preferring: LBFF_1744, LBFF_1684.
  cis-3-Chloro-2-propene-1-ol => cis-3-Chloroallyl aldehyde. cis-3-Chloro-2-propene-1-ol + NAD+ <=> cis-3-Chloroallyl aldehyde + NADH + H+ (R05234, EC 1.1.1.1). Catalysed by acetaldehyde dehydrogenase / alcohol dehydrogenase: LBFF_0296; alcohol dehydrogenase, propanol-preferring: LBFF_1744, LBFF_1684.
